Protein glycosylation in Lentzea jiangxiensis

Class: Protein modification. Proteins placed by automatic annotation (unreviewed entries).

Other members. Genes: SAMN05421507_10417 (A0A1H0MJS3)
